Pathway: Nicotinate and nicotinamide metabolism - Candidatus Hamiltonella defensa (Acyrthosiphon pisum)
KEGG pathway hde00760
Organism: Candidatus Hamiltonella defensa (Acyrthosiphon pisum) (Prokaryotes > Bacteria > Enterobacteria > Williamhamiltonella)
Projected from a reference pathway through KEGG orthologs, so not all of it need apply to this organism.
Class: Metabolism > Metabolism of cofactors and vitamins

NAD biosynthesis, aspartate => quinolinate => NAD (module M00115, complete in this genome):
(1) L-Aspartate => Iminoaspartate. L-Aspartate + Oxygen <=> Iminoaspartate + Hydrogen peroxide (R00481, EC 1.4.3.16). Catalysed by L-aspartate oxidase: nadB (HDEF_0526).
(2) Iminoaspartate => Quinolinate. Quinolinate + 2 H2O + Orthophosphate <=> Iminoaspartate + Glycerone phosphate (R04292, EC 2.5.1.72). Catalysed by quinolinate synthase: nadA (HDEF_1746).
(3) Quinolinate => Nicotinate D-ribonucleotide. Nicotinate D-ribonucleotide + Diphosphate + CO2 <=> Quinolinate + 5-Phospho-alpha-D-ribose 1-diphosphate (R03348, EC 2.4.2.19). Catalysed by nicotinate-nucleotide pyrophosphorylase (carboxylating): nadC (HDEF_1274).
(4) Nicotinate D-ribonucleotide <=> Deamino-NAD+. ATP + Nicotinate D-ribonucleotide <=> Diphosphate + Deamino-NAD+ (R03005, EC 2.7.7.18). Catalysed by nicotinate-nucleotide adenylyltransferase: nadD (HDEF_2041).
(5) Deamino-NAD+ => NAD+. ATP + Deamino-NAD+ + L-Glutamine + H2O <=> AMP + Diphosphate + NAD+ + L-Glutamate (R00257, EC 6.3.5.1). Catalysed by NAD+ synthase (glutamine-hydrolysing): nadE (HDEF_0212).

Further reactions:
- Nicotinamide D-ribonucleotide <=> NAD+. ATP + Nicotinamide D-ribonucleotide <=> Diphosphate + NAD+ (R00137, EC 2.7.7.18). Catalysed by nicotinate-nucleotide adenylyltransferase: nadD.
- NAD+ => NADP+. ATP + NAD+ <=> ADP + NADP+ (R00104, EC 2.7.1.23). Catalysed by NAD+ kinase: nadK (HDEF_1755).
- NAD+ <=> NADP+. NADPH + NAD+ <=> NADP+ + NADH (R00112, EC 1.6.1.1). Catalysed by NAD(P) transhydrogenase: sthA (HDEF_0374).

Modules complete in this genome:
- NAD biosynthesis, aspartate => quinolinate => NAD (M00115)
